Organism: Oropetium thomaeum
Source: MapMan bin assignment (PLAZA 5.0)

Regulatory protein (1):
Ot_Chr1_g11097

Tethering factor (1):
Ot_Chr1_g02666

Regulatory protein (2):
Ot_Chr6_g01393, Ot_Chr7_g10118

Regulatory ATPase (2):
Ot_Chr5_g03590, Ot_Chr3_g12478

Regulatory protein (1):
Ot_Chr9_g25495

MapMan bin: Vesicle trafficking > post-Golgi trafficking > target membrane fusion > regulation
Identifier: 22.3.5.2
Parent bin: Vesicle trafficking > post-Golgi trafficking > target membrane fusion
Child terms with annotated genes: Vesicle trafficking > post-Golgi trafficking > target membrane fusion > regulation > regulatory protein (VPS45) (1); Vesicle trafficking > post-Golgi trafficking > target membrane fusion > regulation > tethering factor (TNO1) (1); Vesicle trafficking > post-Golgi trafficking > target membrane fusion > regulation > regulatory protein (TMS) (2); Vesicle trafficking > post-Golgi trafficking > target membrane fusion > regulation > regulatory ATPase (NSF/SEC18) (2); Vesicle trafficking > post-Golgi trafficking > target membrane fusion > regulation > regulatory protein (alpha-SNAP/SEC17) (1)
